# Chromatin organisation > nucleosome remodeling > other chromatin remodeling activities > Rad5/16-like group > chromatin remodeling factor (Ris1)

Organism: Capsicum annuum
Source: MapMan bin assignment (PLAZA 5.0)

Genes assigned to this bin (2):
- CAN.G187.4
- CAN.G289.32

Identifier: 12.4.8.3.3
Parent bin: Chromatin organisation > nucleosome remodeling > other chromatin remodeling activities > Rad5/16-like group
